Organism: Zoysia japonica ssp. nagirizaki
Source: MapMan bin assignment (PLAZA 5.0)

Genes assigned to this bin (4):
Zjn_sc00011.1.g02810.1.sm.mkhc, Zjn_sc00029.1.g05340.1.sm.mkhc, Zjn_sc00049.1.g00740.1.sm.mkhc, Zjn_sc00067.1.g03270.1.sm.mkhc

MapMan bin: Cytoskeleton organisation > microfilament network > actin polymerisation > profilin actin nucleation protein
Identifier: 20.2.2.3
Parent bin: Cytoskeleton organisation > microfilament network > actin polymerisation
